A KEGG organism pathway
Organism: Phytohabitans suffuscus (Prokaryotes > Bacteria > Actinomycetota > Phytohabitans)
The steps and any description are KEGG's general ones. This genome's genes are matched to them by orthology.

Reaction sequence 1:
Step 1: alpha-D-Glucose => alpha-D-Glucose 6-phosphate. ATP + alpha-D-Glucose <=> ADP + alpha-D-Glucose 6-phosphate (R01786, EC 2.7.1.2). Catalysed by glucokinase: Psuf_092570, Psuf_012760, Psuf_028710, Psuf_065060. Alternatively: Polyphosphate + alpha-D-Glucose <=> Polyphosphate + alpha-D-Glucose 6-phosphate (R02189, EC 2.7.1.63). Catalysed by polyphosphate glucokinase: Psuf_009050.
Step 2: alpha-D-Glucose 6-phosphate <=> D-Fructose 6-phosphate (R13199, EC 5.3.1.9). Catalysed by glucose-6-phosphate isomerase: pgi2 (Psuf_045190), pgi (Psuf_007480); glucose/mannose-6-phosphate isomerase: Psuf_023610.
Step 3: D-Fructose 6-phosphate => D-Fructose 1,6-bisphosphate. ATP + D-Fructose 6-phosphate <=> ADP + D-Fructose 1,6-bisphosphate (R00756, EC 2.7.1.11). Catalysed by ATP-dependent phosphofructokinase / diphosphate-dependent phosphofructokinase: pfkA1 (Psuf_012610).
Step 4: D-Fructose 1,6-bisphosphate <=> Glycerone phosphate + D-Glyceraldehyde 3-phosphate (R01068, EC 4.1.2.13). Catalysed by fructose-bisphosphate aldolase, class II: Psuf_082690, fba_2 (Psuf_092690), fba_1 (Psuf_031070); fructose-bisphosphate aldolase, class I: fbaB (Psuf_067280), Psuf_084660.
Step 5: Glycerone phosphate <=> D-Glyceraldehyde 3-phosphate. D-Glyceraldehyde 3-phosphate <=> Glycerone phosphate (R01015, EC 5.3.1.1). Catalysed by triosephosphate isomerase (TIM): tpiA (Psuf_007590).
Step 6: D-Glyceraldehyde 3-phosphate <=> 3-Phospho-D-glyceroyl phosphate. D-Glyceraldehyde 3-phosphate + Orthophosphate + NAD+ <=> 3-Phospho-D-glyceroyl phosphate + NADH + H+ (R01061, EC 1.2.1.12). Catalysed by glyceraldehyde 3-phosphate dehydrogenase (phosphorylating): gapA_3 (Psuf_054740), gapA_1 (Psuf_003380), gapA_2 (Psuf_007610).
Step 7: 3-Phospho-D-glyceroyl phosphate <=> 3-Phospho-D-glycerate. ATP + 3-Phospho-D-glycerate <=> ADP + 3-Phospho-D-glyceroyl phosphate (R01512, EC 2.7.2.3). Catalysed by phosphoglycerate kinase: pgk (Psuf_007600).
Step 8: 3-Phospho-D-glycerate <=> 2-Phospho-D-glycerate. 2-Phospho-D-glycerate <=> 3-Phospho-D-glycerate (R01518, EC 5.4.2.11). Catalysed by 2,3-bisphosphoglycerate-dependent phosphoglycerate mutase: gpm (Psuf_027770); 2,3-bisphosphoglycerate-dependent phosphoglycerate mutase: Psuf_088780.
Step 9: 2-Phospho-D-glycerate <=> Phosphoenolpyruvate. 2-Phospho-D-glycerate <=> Phosphoenolpyruvate + H2O (R00658, EC 4.2.1.11). Catalysed by enolase 1/2/3: eno1 (Psuf_042440).
Step 10: Phosphoenolpyruvate => Pyruvate. ATP + Pyruvate <=> ADP + Phosphoenolpyruvate (R00200, EC 2.7.1.40). Catalysed by pyruvate kinase: Psuf_057570.

Reaction sequence 2:
Step 1: Oxaloacetate => Phosphoenolpyruvate. GTP + Oxaloacetate <=> GDP + Phosphoenolpyruvate + CO2 (R00431, EC 4.1.1.32). Catalysed by phosphoenolpyruvate carboxykinase (GTP): pckA (Psuf_025280). Alternatively: ITP + Oxaloacetate <=> IDP + Phosphoenolpyruvate + CO2 (R00726, EC 4.1.1.32). Catalysed by phosphoenolpyruvate carboxykinase (GTP): pckA.
Step 2: Phosphoenolpyruvate <=> 2-Phospho-D-glycerate. Reaction R00658 (eno1), as in step 9 of reaction sequence 1.
Step 3: 2-Phospho-D-glycerate <=> 3-Phospho-D-glycerate. Reaction R01518 (gpm, Psuf_088780), as in step 8 of reaction sequence 1.
Step 4: 3-Phospho-D-glycerate <=> 3-Phospho-D-glyceroyl phosphate. Reaction R01512 (pgk), as in step 7 of reaction sequence 1.
Step 5: 3-Phospho-D-glyceroyl phosphate <=> D-Glyceraldehyde 3-phosphate. Reaction R01061 (gapA_3, gapA_1, gapA_2), as in step 6 of reaction sequence 1.
Step 6: D-Glyceraldehyde 3-phosphate <=> Glycerone phosphate. Reaction R01015 (tpiA), as in step 5 of reaction sequence 1.
Step 7: Glycerone phosphate + D-Glyceraldehyde 3-phosphate <=> D-Fructose 1,6-bisphosphate. Reaction R01068 (Psuf_082690, fba_2, fba_1, fbaB, Psuf_084660), as in step 4 of reaction sequence 1.
Step 8: D-Fructose 1,6-bisphosphate => D-Fructose 6-phosphate. D-Fructose 1,6-bisphosphate + H2O <=> D-Fructose 6-phosphate + Orthophosphate (R00762, EC 3.1.3.11). Catalysed by fructose-1,6-bisphosphatase II: glpX (Psuf_025120).

Reaction sequence 3:
Step 1: Pyruvate + Thiamin diphosphate => 2-(alpha-Hydroxyethyl)thiamine diphosphate. Pyruvate + Thiamin diphosphate <=> 2-(alpha-Hydroxyethyl)thiamine diphosphate + CO2 (R00014, EC 1.2.4.1). Catalysed by pyruvate dehydrogenase E1 component: aceE (Psuf_014370).
Step 2: 2-(alpha-Hydroxyethyl)thiamine diphosphate + Enzyme N6-(lipoyl)lysine <=> [Dihydrolipoyllysine-residue acetyltransferase] S-acetyldihydrolipoyllysine + Thiamin diphosphate (R03270, EC 1.2.4.1). Catalysed by pyruvate dehydrogenase E1 component: aceE.
Step 3: [Dihydrolipoyllysine-residue acetyltransferase] S-acetyldihydrolipoyllysine <=> Acetyl-CoA + Enzyme N6-(dihydrolipoyl)lysine. Acetyl-CoA + Enzyme N6-(dihydrolipoyl)lysine <=> CoA + [Dihydrolipoyllysine-residue acetyltransferase] S-acetyldihydrolipoyllysine (R02569, EC 2.3.1.12). Catalysed by pyruvate dehydrogenase E2 component (dihydrolipoyllysine-residue acetyltransferase): Psuf_013530.
* Alternative to steps 1-3: Pyruvate => Acetyl-CoA. Pyruvate + CoA + NAD+ <=> Acetyl-CoA + CO2 + NADH + H+ (R00209, EC 1.2.1.104). Catalysed by pyruvate dehydrogenase E1 component: aceE; dihydrolipoyl dehydrogenase: Psuf_013520, pdhD_2 (Psuf_088530); pyruvate dehydrogenase E2 component (dihydrolipoyllysine-residue acetyltransferase): Psuf_013530. Alternatively: 2 Reduced ferredoxin + Acetyl-CoA + CO2 + 2 H+ <=> 2 Oxidized ferredoxin + Pyruvate + CoA (R01196, EC 1.2.7.1, 1.2.7.11). Catalysed by pyruvate ferredoxin oxidoreductase alpha subunit: porA (Psuf_068710); pyruvate ferredoxin oxidoreductase beta subunit: Psuf_068700; pyruvate ferredoxin oxidoreductase gamma subunit: Psuf_068720; 2-oxoglutarate/2-oxoacid ferredoxin oxidoreductase subunit alpha: Psuf_027370; 2-oxoglutarate/2-oxoacid ferredoxin oxidoreductase subunit beta: Psuf_027380.
Step 4: Enzyme N6-(dihydrolipoyl)lysine <=> Enzyme N6-(lipoyl)lysine. Enzyme N6-(dihydrolipoyl)lysine + NAD+ <=> Enzyme N6-(lipoyl)lysine + NADH + H+ (R07618, EC 1.8.1.4). Catalysed by dihydrolipoyl dehydrogenase: Psuf_013520, pdhD_2.

Further reactions:
* alpha-D-Glucose <=> beta-D-Glucose (R01602, EC 5.1.3.3). Catalysed by aldose 1-epimerase: galM (Psuf_038030).
* beta-D-Glucose => beta-D-Glucose 6-phosphate. ATP + beta-D-Glucose <=> ADP + beta-D-Glucose 6-phosphate (R01600, EC 2.7.1.2). Catalysed by glucokinase: Psuf_092570, Psuf_012760, Psuf_028710, Psuf_065060.
* beta-D-Glucose => beta-D-Glucose 6-phosphate. Polyphosphate + beta-D-Glucose <=> Polyphosphate + beta-D-Glucose 6-phosphate (R02187, EC 2.7.1.63). Catalysed by polyphosphate glucokinase: Psuf_009050.
* alpha-D-Glucose 6-phosphate <=> beta-D-Glucose 6-phosphate (R02739, EC 5.3.1.9). Catalysed by glucose-6-phosphate isomerase: pgi2, pgi; glucose/mannose-6-phosphate isomerase: Psuf_023610.
* alpha-D-Glucose 6-phosphate <=> beta-D-Fructose 6-phosphate (R02740, EC 5.3.1.9). Catalysed by glucose-6-phosphate isomerase: pgi2, pgi; glucose/mannose-6-phosphate isomerase: Psuf_023610.
* D-Fructose 6-phosphate <=> D-Fructose 1,6-bisphosphate. Diphosphate + D-Fructose 6-phosphate <=> Orthophosphate + D-Fructose 1,6-bisphosphate (R00764, EC 2.7.1.90). Catalysed by ATP-dependent phosphofructokinase / diphosphate-dependent phosphofructokinase: pfkA1.
* Pyruvate <=> Phosphoenolpyruvate. ATP + Pyruvate + H2O <=> AMP + Phosphoenolpyruvate + Orthophosphate (R00199, EC 2.7.9.2). Catalysed by pyruvate, water dikinase: Psuf_068210.
* Pyruvate <=> Phosphoenolpyruvate. ATP + Pyruvate + Orthophosphate <=> AMP + Phosphoenolpyruvate + Diphosphate (R00206, EC 2.7.9.1). Catalysed by pyruvate, orthophosphate dikinase: Psuf_003340, Psuf_016840.
* Acetyl-CoA => Acetate. ATP + Acetate + CoA <=> ADP + Acetyl-CoA + Orthophosphate (R00229, EC 6.2.1.13). Catalysed by acetate---CoA ligase (ADP-forming): Psuf_003750.
* Acetate => Acetyl-CoA. ATP + Acetate + CoA <=> AMP + Diphosphate + Acetyl-CoA (R00235, EC 6.2.1.1). Catalysed by acetyl-CoA synthetase: acsA (Psuf_037310).
* Acetaldehyde <=> Acetate. Acetaldehyde + NAD+ + H2O <=> Acetate + NADH + H+ (R00710, EC 1.2.1.3). Catalysed by aldehyde dehydrogenase (NAD+): Psuf_004050, Psuf_023670, Psuf_025850.
* Acetaldehyde <=> Acetate. Acetaldehyde + NADP+ + H2O <=> Acetate + NADPH + H+ (R00711, EC 1.2.1.-). Catalysed by aldehyde dehydrogenase: aldA (Psuf_068460), Psuf_079910.
* Ethanol <=> Acetaldehyde. Ethanol + NAD+ <=> Acetaldehyde + NADH + H+ (R00754, EC 1.1.1.1). Catalysed by S-(hydroxymethyl)glutathione dehydrogenase / alcohol dehydrogenase: Psuf_012150; alcohol dehydrogenase, propanol-preferring: Psuf_068470, Psuf_077100, Psuf_094090.
* D-Glucose 1-phosphate <=> alpha-D-Glucose 6-phosphate (R00959, EC 5.4.2.2). Catalysed by phosphoglucomutase: Psuf_023640.
* Salicin 6-phosphate => beta-D-Glucose 6-phosphate. Salicin 6-phosphate + H2O <=> Salicyl alcohol + beta-D-Glucose 6-phosphate (R05134, EC 3.2.1.86). Catalysed by 6-phospho-beta-glucosidase: Psuf_078320, Psuf_078660.
* Arbutin 6-phosphate => beta-D-Glucose 6-phosphate. Arbutin 6-phosphate + H2O <=> Hydroquinone + beta-D-Glucose 6-phosphate (R05133, EC 3.2.1.86). Catalysed by 6-phospho-beta-glucosidase: Psuf_078320, Psuf_078660.

The pathway described above: Glycolysis / Gluconeogenesis - Phytohabitans suffuscus
KEGG pathway psuu00010
Class: Metabolism > Carbohydrate metabolism

Glycolysis is the process of converting glucose into pyruvate and generating small amounts of ATP (energy) and NADH (reducing power). It is a central pathway that produces important precursor metabolites: six-carbon compounds of glucose-6P and fructose-6P and three-carbon compounds of glycerone-P, glyceraldehyde-3P, glycerate-3P, phosphoenolpyruvate, and pyruvate. Acetyl-CoA, another important precursor metabolite, is produced by oxidative decarboxylation of pyruvate. When the enzyme genes of this pathway are examined in completely sequenced genomes, the reaction steps of three-carbon compounds from glycerone-P to pyruvate form a conserved core module, which is found in almost all organisms and which sometimes contains operon structures in bacterial genomes. Gluconeogenesis is a synthesis pathway of glucose from noncarbohydrate precursors. It is essentially a reversal of glycolysis with minor variations of alternative paths.

Modules complete in this genome:
* Glycolysis, core module involving three-carbon compounds (M00002)
* Gluconeogenesis, oxaloacetate => fructose-6P (M00003)
* Glycolysis (Embden-Meyerhof pathway), glucose => pyruvate (M00001)
* Pyruvate oxidation, pyruvate => acetyl-CoA (M00307)
